Organism: Medicago truncatula
Source: MapMan bin assignment (PLAZA 5.0)

Genes assigned to this bin (1):
- Medtr4g099140

MapMan bin: Cell cycle organisation > cytokinesis > cell-plate formation > SNARE cell-plate vesicle fusion complex > Qb-SNARE component NPSN11
Identifier: 13.4.2.3.2
Parent bin: Cell cycle organisation > cytokinesis > cell-plate formation > SNARE cell-plate vesicle fusion complex
